Lipopolysaccharide biosynthesis in Methanosarcina thermophila TM-1
Subsystem of KBase model GCF_000969885.1, a genome-scale metabolic model of Methanosarcina thermophila TM-1. It holds 18 reactions.
The model file names no subsystems; reactions are grouped by the subsystem or pathway that their identifiers have in BiGG, VMH, KEGG or MetaCyc, so a group may be only a fragment of its pathway.

- UDP-N-acetylglucosamine + H+ + HMA → UDP-3-O-(beta-hydroxymyristoyl)-N-acetylglucosamine + ACP in the cytosol. (R)-3-Hydroxytetradecanoly-[acyl-carrier-protein]:UDP-N-acetyl-glucosamine 3-O-(3-hydroxytetradecanoyl)transferase (EC 2.3.1.129), no gene assigned.
- H2O + UDP-3-O-(beta-hydroxymyristoyl)-N-acetylglucosamine → Acetate + UDP-3-O-(beta-hydroxymyristoyl)-D-glucosamine in the cytosol. UDP-3-O-[(3R)-3-hydroxymyristoyl]-N-acetylglucosamine amidohydrolase (EC 3.5.1.108), no gene assigned.
- UDP-3-O-(beta-hydroxymyristoyl)-D-glucosamine + HMA → UDP-2,3-bis(3-hydroxytetradecanoyl)glucosamine + ACP in the cytosol. (3R)-3-hydroxymyristoyl-[acyl-carrier protein]:UDP-3-O-[(3R)-3-hydroxymyristoyl]-alpha-D-glucosamine N-acetyltransferase (EC 2.3.1.191), no gene assigned.
- H2O + UDP-2,3-bis(3-hydroxytetradecanoyl)glucosamine → 2 H+ + UMP + Lipid X in the cytosol. UDP-2,3-bis[(3R)-3-hydroxymyristoyl]-alpha-D-glucosamine 2,3-bis[(3R)-3-hydroxymyristoyl]-beta-D-glucosaminyl 1-phosphate phosphohydrolase (EC 3.6.1.54), no gene assigned.
- UDP-2,3-bis(3-hydroxytetradecanoyl)glucosamine + Lipid X → UDP + Lipid A disaccharide in the cytosol. UDP-2,3-bis(3-hydroxytetradecanoyl)glucosamine:2,3-bis-(3-hydroxytetradecanoyl)-alpha-D-glucosaminyl-1-phosphate 2,3-bis(3-hydroxytetradecanoyl)-glucosaminyltransferase (EC 2.4.1.182), no gene assigned.
- ATP + Lipid A disaccharide → ADP + H+ + Lipid IV(A) in the cytosol. ATP:2,3,2',3'-tetrakis(3-hydroxytetradecanoyl)-D-glucosaminyl-beta-D-1,6-glucosaminyl-alpha-phosphate 4-O'-phosphotransferase (EC 2.7.1.130), no gene assigned.
- CMP-KDO + Lipid IV(A) → CMP + H+ + KDO-lipid IV(A) in the cytosol. CMP-3-deoxy-D-manno-oct-2-ulosonate:lipid IVA 3-deoxy-D-manno-oct-2-ulosonate transferase (EC 2.4.99.12), no gene assigned.
- CMP-KDO + KDO-lipid IV(A) → CMP + H+ + kdo2-lipid iva in the cytosol. CMP-3-deoxy-D-manno-oct-2-ulosonate:(KDO)-lipid IVA 3-deoxy-D-manno-oct-2-ulosonate transferase (EC 2.4.99.13), no gene assigned.
- kdo2-lipid iva + Dodecanoyl-ACP → Lauroyl-KDO2-lipid IV(A) + ACP in the cytosol. Endotoxin Synthesis (lauroyl transferase) (EC 2.3.1.-, 2.3.1.241), no gene assigned.
- Lauroyl-KDO2-lipid IV(A) + Myristoyl-ACP → kdo2-lipid a + ACP in the cytosol. Endotoxin Synthesis (myristoyl transferase) (EC 2.3.1.-), no gene assigned.
- Sedoheptulose7-phosphate → D-Glycero-D-manno-heptose7-phosphate in the cytosol. D-glycero-beta-D-manno-heptose-7-phosphate aldose-ketose-isomerase (EC 5.3.1.28), no gene assigned.
- ATP + D-Glycero-D-manno-heptose7-phosphate → ADP + H+ + D-Glycero-D-manno-heptose1-7-bisphosphate in the cytosol. ATP:D-glycero-beta-D-manno-heptose 7-phosphate 1-phosphotransferase (EC 2.7.1.167), no gene assigned.
- H2O + D-Glycero-D-manno-heptose1-7-bisphosphate → Phosphate + D-Glycero-D-manno-heptose1-phosphate in the cytosol. D-glycero-beta-D-manno-heptose 1,7-bisphosphate 7-phosphohydrolase (EC 3.1.3.82), no gene assigned.
- ATP + D-Glycero-D-manno-heptose1-phosphate → PPi + ADP-D-glycero-D-manno-heptose in the cytosol. ATP:D-glycero-beta-D-manno-heptose 1-phosphate adenylyltransferase (EC 2.7.7.70), no gene assigned.
- ADP-D-glycero-D-manno-heptose → ADP-L-glycero-D-manno-heptose in the cytosol. ADP-D-glycero-D-manno-heptose 6-epimerase (EC 5.1.3.20), no gene assigned.
- H2O + Phosphoenolpyruvate + D-Arabinose5-phosphate → Phosphate + 3-Deoxy-D-manno-octulosonate8-phosphate in the cytosol. phosphoenolpyruvate:D-arabinose-5-phosphate C-(1-carboxyvinyl)transferase (phosphate-hydrolysing, 2-carboxy-2-oxoethyl-forming) (EC 2.5.1.55, 4.1.2.16), no gene assigned.
- H2O + 3-Deoxy-D-manno-octulosonate8-phosphate → Phosphate + KDO in the cytosol. 3-Deoxy-D-manno-octulosonate-8-phosphate 8-phosphohydrolase (EC 3.1.3.45), no gene assigned.
- CTP + KDO → PPi + H+ + CMP-KDO in the cytosol. CTP:3-deoxy-D-manno-octulosonate cytidylyltransferase (EC 2.7.7.38), no gene assigned.